Organism: Clostridium acetobutylicum ATCC 824, genome GCF_000008765.1 (Clostridia); 9 of 14 orthologous groups of one pathway present.

- GlnS, Glutamyl-tRNA synthetase (COG0008; EC 6.1.1.17): CA_RS05270 (WP_010964308.1, 485 aa)
  tRNA(Glu) + L-glutamate + ATP = L-glutamyl-tRNA(Glu) + AMP + diphosphate
- HemA, Glutamyl-tRNA reductase (COG0373; EC 1.2.1.70): CA_RS00525 (WP_010963422.1, 396 aa)
  (S)-4-amino-5-oxopentanoate + tRNA(Glu) + NADP(+) = L-glutamyl-tRNA(Glu) + NADPH + H(+)
- HemL, Glutamate-1-semialdehyde aminotransferase (COG0001; EC 5.4.3.8): CA_RS00545 (WP_010963426.1, 422 aa)
  (S)-4-amino-5-oxopentanoate = 5-aminolevulinate
- HemB, Delta-aminolevulinic acid dehydratase (porphobilinogen synthase) (COG0113; EC 4.2.1.24): CA_RS00550 (WP_010963427.1, 320 aa)
  2 5-aminolevulinate = porphobilinogen + 2 H2O + H(+)
- HemC, Porphobilinogen deaminase (COG0181; EC 2.5.1.61): CA_RS00535 (WP_010963424.1, 291 aa)
  4 porphobilinogen + H2O = hydroxymethylbilane + 4 NH4(+)
- HemD, Uroporphyrinogen-III synthase (COG1587; EC 4.2.1.75): CA_RS00540 (WP_010963425.1, 490 aa)
  hydroxymethylbilane = uroporphyrinogen III + H2O
- HemN, Coproporphyrinogen III oxidase, SAM-dependent (COG0635; EC 1.3.98.3): CA_RS06740 (WP_010964591.1, 374 aa), CA_RS11655 (WP_010965569.1, 476 aa)
  coproporphyrinogen III + 2 S-adenosyl-L-methionine = protoporphyrinogen IX + 2 5'-deoxyadenosine + 2 L-methionine + 2 CO2
- FldA, Protoporphyrinogen IX dehydrogenase (menaquionone) (COG0716; EC 1.3.5.3): CA_RS01145 (WP_010963527.1, 150 aa), CA_RS17575 (WP_010966687.1, 161 aa), CA_RS18845 (WP_010966926.1, 156 aa)
  protoporphyrinogen IX + 3 a quinone = protoporphyrin IX + 3 a quinol
- CysG2, Siroheme synthase (precorrin-2 oxidase/ferrochelatase domain) (COG1648; EC 1.3.1.76): CA_RS00530 (WP_010963423.1, 215 aa)
  precorrin-2 + NAD(+) = sirohydrochlorin + NADH + 2 H(+)
Not found in this genome: HemE (COG0407), HemF (COG0408), HemY (COG1232), HemJ (COG1981), HemH (COG0276)

Pathway or system: Heme biosynthesis.
